Organism: Marchantia polymorpha
Source: MapMan bin assignment (PLAZA 5.0)

Genes assigned to this bin (2):
- Mapoly4350s0001
- Mapoly0001s0431

MapMan bin: Photosynthesis > calvin cycle > ribulose-1,5-bisphosphat carboxylase/oxygenase (RuBisCo) activity > RuBisCo assembly > assembly factor (RAF1)
Identifier: 1.2.1.2.5
Parent bin: Photosynthesis > calvin cycle > ribulose-1,5-bisphosphat carboxylase/oxygenase (RuBisCo) activity > RuBisCo assembly
